Protein homeostasis > autophagy > phagophore expansion > ATG8-phosphatidylethanolamine conjugation system
Olea europaea, MapMan bin assignment (PLAZA 5.0)

Identifier: 19.3.3.4
Parent bin: Protein homeostasis > autophagy > phagophore expansion
Child terms with annotated genes: Protein homeostasis > autophagy > phagophore expansion > ATG8-phosphatidylethanolamine conjugation system > ubiquitin-fold protein (ATG8) (7); Protein homeostasis > autophagy > phagophore expansion > ATG8-phosphatidylethanolamine conjugation system > ATG8-maturation peptidase (ATG4) (4); Protein homeostasis > autophagy > phagophore expansion > ATG8-phosphatidylethanolamine conjugation system > ATG8-conjugation E2 protein (ATG3) (1)

Protein homeostasis > autophagy > phagophore expansion > ATG8-phosphatidylethanolamine conjugation system > ubiquitin-fold protein (ATG8) (7):
- Oeu017016.1
- Oeu013631.2
- Oeu038064.1
- Oeu041821.1
- Oeu034034.1
- Oeu062586.1
- Oeu002742.2

Protein homeostasis > autophagy > phagophore expansion > ATG8-phosphatidylethanolamine conjugation system > ATG8-maturation peptidase (ATG4) (4):
Oeu034368.2 Oeu053147.1 Oeu037862.1 Oeu011024.1

Protein homeostasis > autophagy > phagophore expansion > ATG8-phosphatidylethanolamine conjugation system > ATG8-conjugation E2 protein (ATG3) (1):
- Oeu031400.2
